# Taurine and hypotaurine metabolism - Nomascus leucogenys (northern white-cheeked gibbon)
KEGG pathway nle00430
Organism: Nomascus leucogenys (northern white-cheeked gibbon) (Eukaryotes > Animals > Mammals > Primates)
Projected from a reference pathway through KEGG orthologs, so not all of it need apply to this organism.
Class: Metabolism > Metabolism of other amino acids

## Reactions
  L-Cysteine => 3-Sulfino-L-alanine. L-Cysteine + Oxygen <=> 3-Sulfino-L-alanine (R00893, EC 1.13.11.20). Catalysed by cysteine dioxygenase: CDO1 (100594676).
  L-Cysteate => Taurine. L-Cysteate <=> Taurine + CO2 (R01682, EC 4.1.1.15, 4.1.1.29). Catalysed by glutamate decarboxylase: GAD2 (100598132), GAD1 (100588875); sulfinoalanine decarboxylase / aspartate 1-decarboxylase: GADL1 (100607408), CSAD (100598252).
  Taurine => 5-L-Glutamyl-taurine. (5-L-Glutamyl)-peptide + Taurine <=> Peptide + 5-L-Glutamyl-taurine (R01687, EC 2.3.2.2). Catalysed by gamma-glutamyltranspeptidase / glutathione hydrolase: GGT6 (100597282), GGT7 (100604154); gamma-glutamyltranspeptidase / glutathione hydrolase / leukotriene-C4 hydrolase: GGT1 (100592068), GGT5 (105740088), GGT2P (115830370).
  Taurine => Taurocholate. Choloyl-CoA + Taurine <=> CoA + Taurocholate (R03720, EC 2.3.1.65). Catalysed by bile acid-CoA:amino acid N-acyltransferase: BAAT (100598200).
  3-Sulfino-L-alanine => Hypotaurine. 3-Sulfino-L-alanine <=> Hypotaurine + CO2 (R02466, EC 4.1.1.15, 4.1.1.29). Catalysed by glutamate decarboxylase: GAD2, GAD1; sulfinoalanine decarboxylase / aspartate 1-decarboxylase: GADL1, CSAD.
  Hypotaurine => Taurine. Hypotaurine + NADPH + H+ + Oxygen <=> Taurine + NADP+ + H2O (R12959, EC 1.8.1.-). Catalysed by dimethylaniline monooxygenase (N-oxide forming) / hypotaurine monooxygenase: FMO3 (100589006), FMO2 (100589800), FMO1 (100590364), FMO4 (100591163), 100605282, FMO5 (100597798).
  Cysteamine => Hypotaurine. Cysteamine + Oxygen <=> Hypotaurine (R02467, EC 1.13.11.19). Catalysed by cysteamine dioxygenase: ADO (100602024).

## Compounds on the reference map, across all species
Pyruvate; Acetyl-CoA; L-Glutamate; 2-Oxoglutarate; Acetate; L-Alanine; Acetaldehyde; Sulfite; L-Cysteine; Acetyl phosphate; Taurine; L-Cysteate; Hypotaurine; Sulfoacetaldehyde; 3-Sulfino-L-alanine; Cysteamine; Taurocyamine; N-Phosphotaurocyamine; Taurocholate; 2-Hydroxyethanesulfonate; 5-L-Glutamyl-taurine; Aminoacetaldehyde; Sulfoacetate; Sulfoacetyl-CoA

## Related pathways
  Cysteine and methionine metabolism; Glutathione metabolism; Pyruvate metabolism; Sulfur metabolism
